Hydrogen sulfide biosynthesis in Streptomyces fungicidicus

Class: Sulfur metabolism. Proteins placed by automatic annotation (unreviewed entries).

Sub-pathway: sulfite from sulfate
Step 2 of 3: adenylyl-sulfate kinase (EC 2.7.1.25). Genes: cysC (CNQ36_26105, A0A494UUJ9)
  adenosine 5'-phosphosulfate + ATP = 3'-phosphoadenylyl sulfate + ADP + H(+) [RHEA:24152]
